Biosynthesis of siderophore group nonribosomal peptides in Ralstonia solanacearum PSI07
Subsystem of Path2Models BMID000000141629, a genome-scale metabolic model of Ralstonia solanacearum PSI07. It holds 1 reaction and 1 gene.
The model assigns no subsystems; reactions are grouped by the KEGG pathway of their KEGG reaction, so a group may be only a fragment of its pathway. Arrows are two-way because the pipeline did not curate directions.

reaction | equation | compartment | EC | gene rule | PMID
MNXR3070_i: chorismate hydroxymutase | chorismate(2-) ⇌ isochorismate(2-) | intracellular | 5.4.4.2, 5.4.99.6 | MetaCyc_GJJ9_625_MONOMER | -